Organism: Rattus norvegicus (translated from human by orthology)

Regulation collected from pathway and interaction resources:
1. Phosphorylation at Ser23 by Prkca [SIGNOR; PMID 12930825]
2. Phosphorylation at Thr24 by Prkca [HPRD, KEA, PhosphoSite, SIGNOR, phosphoELM; PMID 12930825, 19651622]; Prkca [SIGNOR; PMID 12930825]
3. Phosphorylation at Ser95 by A6IW61 [PhosphoSite, REACH, Sparser; PMID 18692471, 18936782, 23592986]; Prkca [PhosphoSite]; Ikbkb [PhosphoSite]
4. Phosphorylation at Ser120 by Prkca [PhosphoSite]; Ikbkb [PhosphoSite]
5. Phosphorylation at Ser160 by Prkca [HPRD, KEA, PhosphoSite, SIGNOR, phosphoELM; PMID 12930825, 18578522, 20166139]; Prkca [PhosphoSite, SIGNOR; PMID 12930825]

Target: Snap23
Identifier: O70377
Protein name: Synaptosomal-associated protein 23